Organism: Ottowia oryzae KADR8-3, genome GCF_003008535.1 (Betaproteobacteria); 15 of 16 orthologous groups of one pathway present.

- GltA, Citrate synthase (COG0372; EC 2.3.3.16): C6570_RS04260 (WP_106704513.1, 260 aa), C6570_RS08460 (WP_106702812.1, 431 aa), C6570_RS10055 (WP_106703080.1, 387 aa)
  oxaloacetate + acetyl-CoA + H2O = citrate + CoA + H(+)
- AcnA, Aconitase A (COG1048; EC 4.2.1.3): C6570_RS10060 (WP_106703081.1, 883 aa), C6570_RS14130 (WP_106704714.1, 970 aa)
  citrate = D-threo-isocitrate
- AcnB, Aconitase B (COG1049; EC 4.2.1.3): C6570_RS08510 (WP_106702820.1, 863 aa)
  citrate = D-threo-isocitrate
- Icd, Isocitrate dehydrogenase (COG0538; EC 1.1.1.42): C6570_RS16115 (WP_106704122.1, 419 aa)
  D-threo-isocitrate + NADP(+) = 2-oxoglutarate + CO2 + NADPH
- IcdM, Isocitrate dehydrogenase (COG2838; EC 1.1.1.42): C6570_RS16145 (WP_106704127.1, 744 aa)
  D-threo-isocitrate + NADP(+) = 2-oxoglutarate + CO2 + NADPH
- LeuB, Isocitrate dehydrogenase (COG0473; EC 1.1.1.42): C6570_RS02145 (WP_106701636.1, 362 aa), C6570_RS08400 (WP_106702801.1, 356 aa)
  D-threo-isocitrate + NADP(+) = 2-oxoglutarate + CO2 + NADPH
- SucA, 2-oxoglutarate dehydrogenase complex, dehydrogenase (E1) component (COG0567; EC 1.2.4.2): C6570_RS13545 (WP_106703689.1, 957 aa)
  N(6)-[(R)-lipoyl]-L-lysyl-[protein] + 2-oxoglutarate + H(+) = N(6)-[(R)-S(8)-succinyldihydrolipoyl]-L-lysyl-[protein] + CO2
- SucD, Succinyl-CoA synthetase, alpha subunit (COG0074; EC 6.2.1.5): C6570_RS03715 (WP_106702022.1, 297 aa)
  succinate + ATP + CoA = succinyl-CoA + ADP + phosphate
- SucC, Succinyl-CoA synthetase, beta subunit (COG0045; EC 6.2.1.5): C6570_RS03710 (WP_106702021.1, 386 aa)
  succinate + ATP + CoA = succinyl-CoA + ADP + phosphate
- SdhA, Succinate dehydrogenase, flavoprotein subunit (COG1053; EC 1.3.5.1): C6570_RS08475 (WP_106702814.1, 601 aa)
  a quinone + succinate = fumarate + a quinol
- SdhB/FrdB, Succinate dehydrogenase, Fe-S protein subunit (COG0479; EC 1.3.5.1): C6570_RS08470 (WP_106702813.1, 234 aa)
  a quinone + succinate = fumarate + a quinol
- TtdA, Fumarate hydratase class I, N-terminal domain (COG1951; EC 4.2.1.2): C6570_RS08915 (WP_106702885.1, 516 aa)
  (S)-malate = fumarate + H2O
- FumA, Fumarate hydratase class I, C-terminal domain (COG1838; EC 4.2.1.2): C6570_RS08915 (WP_106702885.1, 516 aa)
  (S)-malate = fumarate + H2O
- FumC, Fumarase hydratase, class II (COG0114; EC 4.2.1.2): C6570_RS08925 (WP_106702887.1, 462 aa)
  (S)-malate = fumarate + H2O
- Mdh, Malate dehydrogenase (COG0039; EC 1.1.1.37): C6570_RS03795 (WP_106702034.1, 319 aa), C6570_RS08495 (WP_106702818.1, 328 aa)
  (S)-malate + NAD(+) = oxaloacetate + NADH + H(+)
Not found in this genome: AllD (COG2055)

Pathway or system: TCA cycle.
